Regulon: LOC106319687 targets
Species: Brassica oleracea
Database: PlantRegMap
Product: cyclic dof factor 2
Method: promoter motif matches that lie in conserved elements or pass the FunTFBS conservation filter

Targets with a functional binding site (FunTFBS) (13):
LOC106294270, LOC106294600, LOC106295683, LOC106300775, LOC106300941, LOC106307786, LOC106310218, LOC106320898, LOC106327564, LOC106330229, LOC106333800, LOC106335046, LOC106342368

Targets with a motif in a conserved element (92):
LOC106324862, LOC106326573, TRNAR-UCU, LOC106312774, LOC106302334, LOC106324785, LOC106332512, LOC106315633, LOC106322619, LOC106320793, LOC106311876, LOC106323294, LOC106339703, LOC106319218, LOC106300657, LOC106310134, LOC106297230, LOC106310365, LOC106339635, LOC106325258, LOC106328803, LOC106313788, LOC106319001, LOC106322647, LOC106312878,
LOC106305267, LOC106294280, LOC106296864, LOC106304126, LOC106311954, LOC106342863, LOC106317361, LOC106326995, LOC106313261, LOC106320810, TRNAT-UGU, LOC106341856, LOC106340746, LOC106332867, LOC106325703, LOC106327221, LOC106312460, LOC106332883, LOC106301667, LOC106335644, LOC106298221, LOC106310048, LOC106342246, LOC106327774, LOC106295895,
LOC106303507, LOC106334858, LOC106301747, LOC106312545, LOC106334311, LOC106337376, LOC106306804, LOC106325961, LOC106313652, LOC106336931, LOC106303950, LOC106319046, LOC106340988, LOC106293482, LOC106313083, LOC106302385, LOC106300911, LOC106335448, LOC106338561, LOC106292651, LOC106301697, LOC106328162, LOC106339364, TRNAC-GCA, LOC106307538,
LOC106335466, LOC106326647, LOC106293571, LOC106312232, LOC106325812, LOC106300413, LOC106311593, LOC106297406, LOC106307557, LOC106318384, LOC106306741, LOC106295685, LOC106337720, LOC106313429, LOC106311123, LOC106326293, LOC106319164
